A KEGG organism pathway
Organism: Thermococcus indicus (Prokaryotes > Archaea > Methanobacteriota > Thermococcus)
Projected from a reference pathway through KEGG orthologs, so not all of it need apply to this organism.

## Reactions
  L-Tyrosine <=> 3-(4-Hydroxyphenyl)pyruvate. L-Tyrosine + 2-Oxoglutarate <=> 3-(4-Hydroxyphenyl)pyruvate + L-Glutamate (R00734, EC 2.6.1.1, 2.6.1.9). Catalysed by aspartate aminotransferase: FH039_10410; histidinol-phosphate aminotransferase: FH039_07790.

The pathway described above: Novobiocin biosynthesis - Thermococcus indicus
KEGG pathway tic00401
Class: Metabolism > Biosynthesis of other secondary metabolites
